MapMan bin: RNA biosynthesis > transcriptional regulation > transcriptional co-regulator (Pirin)
Species: Amborella trichopoda
Database: MapMan bin assignment (PLAZA 5.0)
Identifier: 15.5.54
Parent bin: RNA biosynthesis > transcriptional regulation

Genes assigned to this bin (1):
- ATR0609G090
